# RNA processing > pre-mRNA splicing > U2-type-intron-specific major spliceosome > U1 small nuclear ribonucleoprotein particle (snRNP) > accessory protein activities > pre-mRNA-processing protein (PRP39)

Organism: Zoysia japonica ssp. nagirizaki
Source: MapMan bin assignment (PLAZA 5.0)

Genes assigned to this bin (3):
- Zjn_sc00002.1.g10700.1.am.mkhc
- Zjn_sc00003.1.g08500.1.sm.mkhc
- Zjn_sc00134.1.g00310.1.sm.mkhc

Identifier: 16.2.1.1.5.3
Parent bin: RNA processing > pre-mRNA splicing > U2-type-intron-specific major spliceosome > U1 small nuclear ribonucleoprotein particle (snRNP) > accessory protein activities
